MapMan bin: Amino acid metabolism > biosynthesis > glutamate family > glutamate-derived amino acids > proline > main pathway > pyrroline-5-carboxylate synthetase
Species: Prasinoderma coloniale
Database: MapMan bin assignment (PLAZA 5.0)
Identifier: 4.1.1.1.4.1.1
Parent bin: Amino acid metabolism > biosynthesis > glutamate family > glutamate-derived amino acids > proline > main pathway

Genes assigned to this bin (1):
- PRCOL_00004107
